KDO(2)-lipid A biosynthesis in Halomonas eurihalina

Class: Glycolipid biosynthesis. Proteins placed by automatic annotation (unreviewed entries).

Sub-pathway: KDO(2)-lipid A from CMP-3-deoxy-D-manno-octulosonate and lipid IV(A)
Step 3 of 4: Kdo2-lipid IVA acyltransferase (EC 2.3.1.241). Genes: lpxL (FZZ93_17120, A0A5D9CN85)
  an alpha-Kdo-(2->4)-alpha-Kdo-(2->6)-lipid IVA + a fatty acyl-[ACP] = an alpha-Kdo-(2->4)-alpha-Kdo-(2->6)-(acyl)-lipid IVA + holo-[ACP] [RHEA:69396]

Not placed at a step:
Other members. Genes: acpP (FZZ93_13945, A0A5D9CYL2)
